Entner-Doudoroff pathway in Histophilus somni 2336

Genome GCF_000019405.1 (Gammaproteobacteria); 1 of 1 orthologous groups present.

- Eda, 2-keto-3-deoxy-6-phosphogluconate aldolase (COG0800; EC 4.1.2.14): HSM_RS02080 (WP_012341254.1, 213 aa)
